pyrimidine deoxyribonucleosides salvage

Organism: Eucalyptus grandis
Source: EgrandisCyc enzyme list, placed on PMN pathways by enzyme name (computationally predicted pathway/genome database)

Identifier: PWY-7199
Pathway class: Pyrimidine Nucleotide Salvage
Part of: superpathway of pyrimidine deoxyribonucleoside salvage
Linked pathways: dTMP -> pyrimidine deoxyribonucleotide phosphorylation; dCMP -> pyrimidine deoxyribonucleotide phosphorylation
Evidence in the reference record: computational

Summary (from the reference record of this pathway):
General Background Deoxyribonucleotides are synthesised de novo at the diphosphate level through reduction of the 2’-hydroxyl group of the corresponding ribonucleotides (see pyrimidine deoxyribonucleotides de novo biosynthesis I). This reduction is mediated by the key enzyme ribonucleoside-diphosphate reductase. The de novo synthesis of ribonucleotides is very expensive, and organisms have adapted to salvage potential precursors from their environment. Since nucleotides can not be imported into the cell due to the negative charge of the phosphate groups, salvage is limited to free bases and nucleosides. Salvage is very important for many types of organisms and cells. It has been shown that in quiescent or terminally differentiated mammalian cells, resting in the G0 phase, ribonucleotide reductase is not produced due to a block during transcription and the cells rely on salvage for deoxyribonucleotides for DNA repair [PMID 3044582, 1696835]. Similarly, the salvage pathway is the sole provider of deoxyribonucleotides to be used in DNA repair or mitochondrial DNA replication in G1 cells. Studies with the plant Arabidopsis thaliana showed that uracil salvage is necessary for early development [PMID 19563437] and that uridine salvage plays a crucial role in photoassimilate allocation and partioning [PMID 21828290]. The deoxyribonucleosides enter through the cell membrane by facilitated diffusion via a low affinity, high capacity, non-concentrative nucleoside carrier protein with a wide specificity, possessed by almost all animal cells [PMID 3048401]. The next step in the salvage pathway is the phosphorylation of the nucleosides to monophosphates. Once phosphorylation occurs, the nucleotides are trapped intracellularly due to their negative charge. About This Pathway Deoxyribonucleoside kinases salvage deoxyribonucleosides by phosphorylating them at the 5' position. The key enzymes in the salvage of pyrimidine deoxyribonucleosides are thymidine kinase (EC 2.7.1.21) (which also phosphorylates deoxyuridine) and deoxycytidine kinase (EC 2.7.1.74). This salvage pathway is well characterized in bacteria [PMID 402352], mammals [PMID 7494863], and plants [PMID 22897443]. Mammalian cells contain both of these kinases. In humans deoxycytidine kinase is encoded by the DCK gene, while two isozymes, encoded by TK1 and TK2, catalyze thymidine kinase activity [PMID 6281270, 8380161]. Arabidopsis thaliana posseses two thymidine kinase genes (TK1a and TK1b), and a broad substrate range deoxynucleoside kinase encoded by a single DNK gene that can phosphorylate both 2'-deoxyuridine and 2'-deoxycytidine [PMID 22897443]. Most eubacteria also employ this salvage pathway. However, some organisms, including Escherichia coli and Salmonella enterica enterica serovar Typhi, lack the enzyme that phosphorylates deoxycytidine. The yeast Saccharomyces cerevisiae does not have any deoxyribonucleoside kinases, and thus does not possess this pathway. In addition to these two kinases, the pathway also shows how 2'-deoxycytidine can be salvaged for the synthesis of deoxythymidine nucleotides. This is enabled by deamination to 2'-deoxyuridine, followed by phosphorylation by thymidine kinase to form dUMP. The latter can be converted directly to dTMP by the action of thymidylate synthase (EC 2.1.1.45).

Reaction steps:
1. H+ + H2O + 2'-deoxycytidine => 2'-deoxyuridine + ammonium (EC 3.5.4.5; CYTIDEAM-RXN)
   enzyme: deoxycytidine deaminase, encoded by Eucgr.C00902
2. 2'-deoxyuridine + ATP => H+ + dUMP + ADP (EC 2.7.1.145, 2.7.1.21; DURIDKI-RXN)
   enzyme: deoxynucleoside kinase, encoded by Eucgr.K02266
3. a 5,10-methylenetetrahydrofolate + dUMP => dTMP + a 7,8-dihydrofolate (EC 2.1.1.45; THYMIDYLATESYN-RXN)
   enzyme: thymidylate synthase, encoded by Eucgr.G01624, Eucgr.A01332, Eucgr.F01594
4. thymidine + ATP => H+ + dTMP + ADP (EC 2.7.1.145, 2.7.1.21; THYKI-RXN)
   enzyme: thymidine kinase, encoded by Eucgr.A01057, Eucgr.D01432, Eucgr.B03253, Eucgr.B03262, Eucgr.B03265, Eucgr.B03247, Eucgr.B03248, Eucgr.B03252, Eucgr.B03261, Eucgr.B03246, Eucgr.B03255, Eucgr.B03258, Eucgr.B03263, Eucgr.B03249, Eucgr.B03254, Eucgr.K00784, Eucgr.C01775, Eucgr.K02266
5. 2'-deoxycytidine + a nucleoside triphosphate => dCMP + a nucleoside diphosphate + H+ (EC 2.7.1.74; DEOXYCYTIDINE-KINASE-RXN)
   enzyme: 2'-deoxycytidine kinase, encoded by Eucgr.F02584
   follows step 1

Genes (23): Eucgr.C00902, Eucgr.K02266, Eucgr.G01624, Eucgr.A01332, Eucgr.F01594, Eucgr.A01057, Eucgr.D01432, Eucgr.B03253, Eucgr.B03262, Eucgr.B03265, Eucgr.B03247, Eucgr.B03248, Eucgr.B03252, Eucgr.B03261, Eucgr.B03246, Eucgr.B03255, Eucgr.B03258, Eucgr.B03263, Eucgr.B03249, Eucgr.B03254, Eucgr.K00784, Eucgr.C01775, Eucgr.F02584
